Organism: Tropicimonas isoalkanivorans. Proteins placed by automatic annotation (unreviewed entries).

Other members. Genes: SAMN04488094_101775 (A0A1I1EE88)

Pathway: osmoregulated periplasmic glucan (OPG) biosynthesis (glycan metabolism) in Tropicimonas isoalkanivorans.
